MapMan bin: Protein homeostasis > proteolysis > serine-type peptidase activities > mitochondrion Clp-type protease complex > proteolytic component ClpP2
Species: Olea europaea
Database: MapMan bin assignment (PLAZA 5.0)
Identifier: 19.4.2.8.1
Parent bin: Protein homeostasis > proteolysis > serine-type peptidase activities > mitochondrion Clp-type protease complex

Genes assigned to this bin (1):
- Oeu025551.1
